Organism: Harpegnathos saltator. Proteins placed by automatic annotation (unreviewed entries).

Member: ribonucleoside-diphosphate reductase (EC 1.17.4.1). Genes: EAI_10230 (E2BKU5), EAI_12912 (E2C264)
  a 2'-deoxyribonucleoside 5'-diphosphate + [thioredoxin]-disulfide + H2O = a ribonucleoside 5'-diphosphate + [thioredoxin]-dithiol [RHEA:23252]

Pathway: DNA replication (genetic information processing) in Harpegnathos saltator.
